EMBL GEMs Amycolatopsis halophila YIM 93223: Membrane bioenergetics
Organism: Amycolatopsis halophila YIM 93223
3 reactions and 4 genes.
The model file names no subsystems; reactions are grouped by the subsystem or pathway that their identifiers have in BiGG, VMH, KEGG or MetaCyc, so a group may be only a fragment of its pathway.

1. FMN reductase  NADPH dependent
   FMN + H+ + NADPH => NADP+ + Flavin mononucleotide reduced  (cytosol)

2. NADH dehydrogenase  Menaquinone 7  no proton
   H+ + NADH + Menaquinone 7 => NAD+ + Menaquinol 7  (cytosol)
   Genes: WP_034272296.1 or WP_051399695.1

3. Nitrate reductase
   2 H+ [cytosol] + Nitrate [cytosol] + Menaquinol 7 [cytosol] => H2O [cytosol] + Nitrite [cytosol] + 2 H+ [extracellular space] + Menaquinone 7 [cytosol]
   Genes: WP_034274988.1 and WP_034277719.1